Nucleotide excision repair - Sphaerospermopsis torques-reginae
KEGG pathway stoq03420
Organism: Sphaerospermopsis torques-reginae (Prokaryotes > Bacteria > Cyanobacteriota > Sphaerospermopsis)
Projected from a reference pathway through KEGG orthologs, so not all of it need apply to this organism.
Only part of this genome's gene assignments is listed here.
Class: Genetic Information Processing > Replication and repair

[Genes]
- ligA (K2F26_05970): NAD-dependent DNA ligase LigA [K01972; EC 6.5.1.2]
- polA (K2F26_10340): DNA polymerase I [K02335; EC 2.7.7.7]
- K2F26_20190: ATP-dependent helicase [K03657; EC 5.6.2.4]
- pcrA (K2F26_20445): DNA helicase PcrA [K03657; EC 5.6.2.4]
- uvrA (K2F26_20515): excinuclease ABC subunit A [K03701]
- uvrB (K2F26_23780): excinuclease ABC subunit B [K03702]
- uvrC (K2F26_08770): excinuclease ABC subunit C [K03703]
- mfd (K2F26_12505): transcription-repair coupling factor [K03723; EC 5.6.2.4]
